A KEGG organism pathway
Organism: Dyella caseinilytica (Prokaryotes > Bacteria > other Gammaproteobacteria > Dyella)
Derived from the reference map by orthology, which does not show that the pathway is active here.

[Reactions]
O-1-Alk-1-enyl-2-acyl-sn-glycero-3-phosphoethanolamine => 1-(1-Alkenyl)-sn-glycero-3-phosphoethanolamine. O-1-Alk-1-enyl-2-acyl-sn-glycero-3-phosphoethanolamine + H2O <=> 1-(1-Alkenyl)-sn-glycero-3-phosphoethanolamine + Carboxylate (R07379, EC 3.1.1.4). Catalysed by phospholipase A1/A2: ISN74_13365.
O-1-Alk-1-enyl-2-acyl-sn-glycero-3-phosphoethanolamine => 1-Alkenyl-2-acylglycerol. O-1-Alk-1-enyl-2-acyl-sn-glycero-3-phosphoethanolamine + H2O <=> 1-Alkenyl-2-acylglycerol + Ethanolamine phosphate (R07381, EC 3.1.4.3). Catalysed by phospholipase C: ISN74_02865, ISN74_04415, ISN74_05565, ISN74_15800, ISN74_16990.
1-Radyl-2-acyl-sn-glycero-3-phosphocholine => 1-Organyl-2-lyso-sn-glycero-3-phosphocholine. 1-Radyl-2-acyl-sn-glycero-3-phosphocholine + H2O <=> 1-Organyl-2-lyso-sn-glycero-3-phosphocholine + Carboxylate (R07387, EC 3.1.1.4). Catalysed by phospholipase A1/A2: ISN74_13365.

The pathway described above: Ether lipid metabolism - Dyella caseinilytica
KEGG pathway dcs00565
Class: Metabolism > Lipid metabolism
